A KEGG organism pathway
Organism: Streptococcus australis (Prokaryotes > Bacteria > Bacilli > Streptococcus)
Projected from a reference pathway through KEGG orthologs, so not all of it need apply to this organism.

[Reactions]
  L-Aspartate => 4-Phospho-L-aspartate. ATP + L-Aspartate <=> ADP + 4-Phospho-L-aspartate (R00480, EC 2.7.2.4). Catalysed by aspartate kinase: lysC (NCTC3168_00332).
  Pyruvate + L-Aspartate 4-semialdehyde => (2S,4S)-4-Hydroxy-2,3,4,5-tetrahydrodipicolinate. L-Aspartate 4-semialdehyde + Pyruvate <=> (2S,4S)-4-Hydroxy-2,3,4,5-tetrahydrodipicolinate + H2O (R10147, EC 4.3.3.7). Catalysed by 4-hydroxy-tetrahydrodipicolinate synthase: dapA (NCTC3168_01731).
  (2S,4S)-4-Hydroxy-2,3,4,5-tetrahydrodipicolinate => 2,3,4,5-Tetrahydrodipicolinate. 2,3,4,5-Tetrahydrodipicolinate + NAD+ + H2O <=> (2S,4S)-4-Hydroxy-2,3,4,5-tetrahydrodipicolinate + NADH + H+ (R04198, EC 1.17.1.8). Catalysed by 4-hydroxy-tetrahydrodipicolinate reductase: dapB (NCTC3168_01624).
  (2S,4S)-4-Hydroxy-2,3,4,5-tetrahydrodipicolinate => 2,3,4,5-Tetrahydrodipicolinate. 2,3,4,5-Tetrahydrodipicolinate + NADP+ + H2O <=> (2S,4S)-4-Hydroxy-2,3,4,5-tetrahydrodipicolinate + NADPH + H+ (R04199, EC 1.17.1.8). Catalysed by 4-hydroxy-tetrahydrodipicolinate reductase: dapB.

[Other genes on the map]
  asd (NCTC3168_01732): aspartate-semialdehyde dehydrogenase [K00133; EC 1.2.1.11]

The pathway described above: Monobactam biosynthesis - Streptococcus australis
KEGG pathway saup00261
Class: Metabolism > Biosynthesis of other secondary metabolites
